Cellular respiration > oxidative phosphorylation > NADH dehydrogenase complex > non-core modules > alpha subcomplex > component NDUFA5
Cenchrus purpureus, MapMan bin assignment (PLAZA 5.0)

Identifier: 2.4.1.4.1.4
Parent bin: Cellular respiration > oxidative phosphorylation > NADH dehydrogenase complex > non-core modules > alpha subcomplex

Genes assigned to this bin (1):
- GWHGAORA027322
